Organism: Paraburkholderia bryophila. Proteins placed by automatic annotation (unreviewed entries).

Sub-pathway: L-seryl-tRNA(Sec) from L-serine and tRNA(Sec)
Step 1 of 1: serine--tRNA ligase (EC 6.1.1.11). Genes: serS (GGD40_001661, A0A7Y9WJT1)
  tRNA(Sec) + L-serine + ATP = L-seryl-tRNA(Sec) + AMP + diphosphate + H(+) [RHEA:42580]
  tRNA(Ser) + L-serine + ATP = L-seryl-tRNA(Ser) + AMP + diphosphate + H(+) [RHEA:12292]

Sub-pathway: selenocysteinyl-tRNA(Sec) from L-seryl-tRNA(Sec) (bacterial route)
Step 1 of 1: L-seryl-tRNA(Sec) selenium transferase (EC 2.9.1.1). Genes: selA (GGD40_006196, A0A7Y9WUK4)
  L-seryl-tRNA(Sec) + selenophosphate + H(+) = L-selenocysteinyl-tRNA(Sec) + phosphate [RHEA:22728]

Pathway: selenocysteinyl-tRNA(Sec) biosynthesis (aminoacyl-trna biosynthesis) in Paraburkholderia bryophila.
